Organism: Solanum lycopersicum
Source: MapMan bin assignment (PLAZA 5.0)

Genes assigned to this bin (1):
- Solyc01g103720.4

MapMan bin: Protein biosynthesis > ribosome biogenesis > large ribosomal subunit (LSU) > LSU processome > pre-60S ribosomal subunit nuclear assembly > PES-BOP1-WDR12 (PeBoW) complex > component BOP1
Identifier: 17.1.2.2.1.10.2
Parent bin: Protein biosynthesis > ribosome biogenesis > large ribosomal subunit (LSU) > LSU processome > pre-60S ribosomal subunit nuclear assembly > PES-BOP1-WDR12 (PeBoW) complex
